# Purine metabolism - Bradyrhizobium guangzhouense
KEGG pathway bgz00230
Organism: Bradyrhizobium guangzhouense (Prokaryotes > Bacteria > Alphaproteobacteria > Bradyrhizobium)
Genes are placed on KEGG's reference pathway by orthology. The organism may not use every step.
Class: Metabolism > Nucleotide metabolism

[De novo purine biosynthesis, PRPP + glutamine => IMP (module M00048, complete in this genome)]
(1) 5-Phospho-alpha-D-ribose 1-diphosphate + L-Glutamine => 5-Phosphoribosylamine. 5-Phosphoribosylamine + Diphosphate + L-Glutamate <=> L-Glutamine + 5-Phospho-alpha-D-ribose 1-diphosphate + H2O (R01072, EC 2.4.2.14). Catalysed by amidophosphoribosyltransferase: XH91_34955, XH91_35130, XH91_20455.
(2) 5-Phosphoribosylamine => 5'-Phosphoribosylglycinamide. ATP + 5-Phosphoribosylamine + Glycine <=> ADP + Orthophosphate + 5'-Phosphoribosylglycinamide (R04144, EC 6.3.4.13). Catalysed by phosphoribosylamine---glycine ligase: XH91_30175.
(3) 5'-Phosphoribosylglycinamide => 5'-Phosphoribosyl-N-formylglycinamide. 10-Formyltetrahydrofolate + 5'-Phosphoribosylglycinamide <=> Tetrahydrofolate + 5'-Phosphoribosyl-N-formylglycinamide (R04325, EC 2.1.2.2). Catalysed by phosphoribosylglycinamide formyltransferase 1: XH91_20190.
(4) 5'-Phosphoribosyl-N-formylglycinamide => 2-(Formamido)-N1-(5'-phosphoribosyl)acetamidine. ATP + 5'-Phosphoribosyl-N-formylglycinamide + L-Glutamine + H2O <=> ADP + Orthophosphate + 2-(Formamido)-N1-(5'-phosphoribosyl)acetamidine + L-Glutamate (R04463, EC 6.3.5.3). Catalysed by phosphoribosylformylglycinamidine synthase subunit PurS: XH91_12785; phosphoribosylformylglycinamidine synthase subunit PurQ / glutaminase: XH91_12795; phosphoribosylformylglycinamidine synthase subunit PurL: XH91_12805.
(5) 2-(Formamido)-N1-(5'-phosphoribosyl)acetamidine => Aminoimidazole ribotide. ATP + 2-(Formamido)-N1-(5'-phosphoribosyl)acetamidine <=> ADP + Orthophosphate + Aminoimidazole ribotide (R04208, EC 6.3.3.1). Catalysed by phosphoribosylformylglycinamidine cyclo-ligase: XH91_20195.
(6) Aminoimidazole ribotide => 5-Carboxyamino-1-(5-phospho-D-ribosyl)imidazole. ATP + Aminoimidazole ribotide + HCO3- <=> ADP + Orthophosphate + 5-Carboxyamino-1-(5-phospho-D-ribosyl)imidazole (R07404, EC 6.3.4.18). Catalysed by 5-(carboxyamino)imidazole ribonucleotide synthase: XH91_07005.
(7) 5-Carboxyamino-1-(5-phospho-D-ribosyl)imidazole <=> 1-(5-Phospho-D-ribosyl)-5-amino-4-imidazolecarboxylate (R07405, EC 5.4.99.18). Catalysed by 5-(carboxyamino)imidazole ribonucleotide mutase: purE (XH91_07010).
(8) 1-(5-Phospho-D-ribosyl)-5-amino-4-imidazolecarboxylate <=> 1-(5'-Phosphoribosyl)-5-amino-4-(N-succinocarboxamide)-imidazole. ATP + 1-(5-Phospho-D-ribosyl)-5-amino-4-imidazolecarboxylate + L-Aspartate <=> ADP + Orthophosphate + 1-(5'-Phosphoribosyl)-5-amino-4-(N-succinocarboxamide)-imidazole (R04591, EC 6.3.2.6). Catalysed by phosphoribosylaminoimidazole-succinocarboxamide synthase: XH91_00100, XH91_12780.
(9) 1-(5'-Phosphoribosyl)-5-amino-4-(N-succinocarboxamide)-imidazole <=> 1-(5'-Phosphoribosyl)-5-amino-4-imidazolecarboxamide. 1-(5'-Phosphoribosyl)-5-amino-4-(N-succinocarboxamide)-imidazole <=> Fumarate + 1-(5'-Phosphoribosyl)-5-amino-4-imidazolecarboxamide (R04559, EC 4.3.2.2). Catalysed by adenylosuccinate lyase: XH91_12770.
(10) 1-(5'-Phosphoribosyl)-5-amino-4-imidazolecarboxamide => 1-(5'-Phosphoribosyl)-5-formamido-4-imidazolecarboxamide. 10-Formyltetrahydrofolate + 1-(5'-Phosphoribosyl)-5-amino-4-imidazolecarboxamide <=> Tetrahydrofolate + 1-(5'-Phosphoribosyl)-5-formamido-4-imidazolecarboxamide (R04560, EC 2.1.2.3). Catalysed by phosphoribosylaminoimidazolecarboxamide formyltransferase / IMP cyclohydrolase: purH (XH91_01550).
(11) 1-(5'-Phosphoribosyl)-5-formamido-4-imidazolecarboxamide <=> IMP. IMP + H2O <=> 1-(5'-Phosphoribosyl)-5-formamido-4-imidazolecarboxamide (R01127, EC 3.5.4.10). Catalysed by phosphoribosylaminoimidazolecarboxamide formyltransferase / IMP cyclohydrolase: purH.

[Adenine ribonucleotide degradation, AMP => Urate (module M00958, complete in this genome)]
(1) AMP => IMP. Reaction R00181. No gene is listed for this step.
(2) IMP => Inosine. IMP + H2O <=> Inosine + Orthophosphate (R01126, EC 3.1.3.5). Catalysed by 5'-nucleotidase: XH91_25630; 5'/3'-nucleotidase: XH91_17160.
(3) From the substrate of step 1: AMP => Adenosine. AMP + H2O <=> Adenosine + Orthophosphate (R00183, EC 3.1.3.5). Catalysed by 5'-nucleotidase: XH91_25630; 5'/3'-nucleotidase: XH91_17160.
(4) Adenosine => Inosine. Adenosine + H2O <=> Inosine + Ammonia (R01560, EC 3.5.4.4). Catalysed by purine-nucleoside/S-methyl-5'-thioadenosine phosphorylase / adenosine deaminase: pgeF (XH91_29915).
(5) Inosine <=> Hypoxanthine. Inosine + Orthophosphate <=> Hypoxanthine + alpha-D-Ribose 1-phosphate (R01863, EC 2.4.2.1). Catalysed by purine-nucleoside/S-methyl-5'-thioadenosine phosphorylase / adenosine deaminase: pgeF.
(6) Hypoxanthine => Xanthine. Hypoxanthine + NAD+ + H2O <=> Xanthine + NADH + H+ (R01768, EC 1.17.1.4). Catalysed by xanthine dehydrogenase YagR molybdenum-binding subunit: XH91_27050, XH91_28570, XH91_03535; xanthine dehydrogenase YagS FAD-binding subunit: XH91_27055, XH91_28575, XH91_03540, XH91_00580; xanthine dehydrogenase YagT iron-sulfur-binding subunit: XH91_27060, XH91_28580, XH91_03545.
(7) Xanthine => Urate. Xanthine + NAD+ + H2O <=> Urate + NADH + H+ (R02103, EC 1.17.1.4). Catalysed by xanthine dehydrogenase YagR molybdenum-binding subunit: XH91_27050, XH91_28570, XH91_03535; xanthine dehydrogenase YagS FAD-binding subunit: XH91_27055, XH91_28575, XH91_03540, XH91_00580; xanthine dehydrogenase YagT iron-sulfur-binding subunit: XH91_27060, XH91_28580, XH91_03545.

[Guanine ribonucleotide biosynthesis, IMP => GDP,GTP (module M00050, complete in this genome)]
(1) IMP => Xanthosine 5'-phosphate. IMP + NAD+ + H2O <=> Xanthosine 5'-phosphate + NADH + H+ (R01130, EC 1.1.1.205). Catalysed by IMP dehydrogenase: XH91_20750.
(2) Xanthosine 5'-phosphate => GMP. ATP + Xanthosine 5'-phosphate + Ammonia <=> AMP + Diphosphate + GMP (R01230, EC 6.3.5.2). Catalysed by GMP synthase (glutamine-hydrolysing): XH91_01815, XH91_20700. Alternatively: ATP + Xanthosine 5'-phosphate + L-Glutamine + H2O <=> AMP + Diphosphate + GMP + L-Glutamate (R01231, EC 6.3.5.2). Catalysed by GMP synthase (glutamine-hydrolysing): XH91_01815, XH91_20700.
(3) GMP <=> GDP. ATP + GMP <=> ADP + GDP (R00332, EC 2.7.4.8). Catalysed by guanylate kinase: XH91_20325.
(4) GDP <=> GTP. ATP + GDP <=> ADP + GTP (R00330, EC 2.7.4.6). Catalysed by nucleoside-diphosphate kinase: XH91_20225.

[Adenine ribonucleotide biosynthesis, IMP => ADP,ATP (module M00049, complete in this genome)]
(1) IMP => N6-(1,2-Dicarboxyethyl)-AMP. GTP + IMP + L-Aspartate <=> GDP + Orthophosphate + N6-(1,2-Dicarboxyethyl)-AMP (R01135, EC 6.3.4.4). Catalysed by adenylosuccinate synthase: XH91_07235.
(2) N6-(1,2-Dicarboxyethyl)-AMP => AMP. N6-(1,2-Dicarboxyethyl)-AMP <=> Fumarate + AMP (R01083, EC 4.3.2.2). Catalysed by adenylosuccinate lyase: XH91_12770.
(3) AMP <=> ADP. ATP + AMP <=> 2 ADP (R00127, EC 2.7.4.3). Catalysed by adenylate kinase: XH91_14645.
(4) ADP <=> ATP. ATP + NDP <=> ADP + Nucleoside triphosphate (R00331, EC 2.7.4.6). Catalysed by nucleoside-diphosphate kinase: XH91_20225.

[Guanine ribonucleotide degradation, GMP => Urate (module M00959, complete in this genome)]
(1) GMP => Guanosine. GMP + H2O <=> Guanosine + Orthophosphate (R01227, EC 3.1.3.5). Catalysed by 5'-nucleotidase: XH91_25630; 5'/3'-nucleotidase: XH91_17160.
(2) Guanosine <=> Guanine. Guanosine + Orthophosphate <=> Guanine + alpha-D-Ribose 1-phosphate (R02147, EC 2.4.2.1). Catalysed by purine-nucleoside/S-methyl-5'-thioadenosine phosphorylase / adenosine deaminase: pgeF.
(3) Guanine => Xanthine. Guanine + H2O <=> Xanthine + Ammonia (R01676, EC 3.5.4.3). Catalysed by guanine deaminase: guaD (XH91_21150).
(4) Xanthine => Urate. Reaction R02103 (XH91_27050, XH91_28570, XH91_03535, XH91_27055, XH91_28575, XH91_03540, XH91_00580, XH91_27060, XH91_28580, XH91_03545), as in step 7 of module M00958.

[Deoxyribonucleotide biosynthesis, ADP/GDP/CDP/UDP => dATP/dGTP/dCTP/dUTP (module M00053, partly present)]
(1) ADP => dADP. dADP + Thioredoxin disulfide + H2O <=> Thioredoxin + ADP (R02017, EC 1.17.4.1). Catalysed by ribonucleoside-diphosphate reductase alpha chain: XH91_19570.
(2) dADP <=> dATP. ATP + dADP <=> ADP + dATP (R01137, EC 2.7.4.6). Catalysed by nucleoside-diphosphate kinase: XH91_20225.
(3) New starting compound: GDP => dGDP. dGDP + Thioredoxin disulfide + H2O <=> GDP + Thioredoxin (R02019, EC 1.17.4.1). Catalysed by ribonucleoside-diphosphate reductase alpha chain: XH91_19570.
(4) dGDP <=> dGTP. ATP + dGDP <=> ADP + dGTP (R01857, EC 2.7.4.6). Catalysed by nucleoside-diphosphate kinase: XH91_20225.
(5) New starting compound: CDP => dCDP. dCDP + Thioredoxin disulfide + H2O <=> Thioredoxin + CDP (R02024, EC 1.17.4.1). Catalysed by ribonucleoside-diphosphate reductase alpha chain: XH91_19570.
(6) dCDP => dCTP. ATP + dCDP <=> ADP + dCTP (R02326, EC 2.7.4.6). Catalysed by nucleoside-diphosphate kinase: XH91_20225.
(7) New starting compound: UDP => dUDP. dUDP + Thioredoxin disulfide + H2O <=> Thioredoxin + UDP (R02018, EC 1.17.4.1). Catalysed by ribonucleoside-diphosphate reductase alpha chain: XH91_19570.
(8) dUDP => dUTP. ATP + dUDP <=> ADP + dUTP (R02331, EC 2.7.4.6). Catalysed by nucleoside-diphosphate kinase: XH91_20225.

[Further reactions]
* 5-Hydroxy-2-oxo-4-ureido-2,5-dihydro-1H-imidazole-5-carboxylate => (S)-Allantoin. 5-Hydroxy-2-oxo-4-ureido-2,5-dihydro-1H-imidazole-5-carboxylate <=> (S)-Allantoin + CO2 (R06604, EC 4.1.1.97). Catalysed by 2-oxo-4-hydroxy-4-carboxy-5-ureidoimidazoline decarboxylase: XH91_10680.
* (S)-Allantoin <=> Allantoate. (S)-Allantoin + H2O <=> Allantoate (R02425, EC 3.5.2.5). Catalysed by allantoinase: puuE (XH91_10675).
* D-Ribose 5-phosphate => 5-Phospho-alpha-D-ribose 1-diphosphate. ATP + D-Ribose 5-phosphate <=> AMP + 5-Phospho-alpha-D-ribose 1-diphosphate (R01049, EC 2.7.6.1). Catalysed by ribose-phosphate pyrophosphokinase: XH91_23635, XH91_29925.
* 1-(5'-Phosphoribosyl)-5-amino-4-imidazolecarboxamide <=> 5-Amino-4-imidazolecarboxyamide. 1-(5'-Phosphoribosyl)-5-amino-4-imidazolecarboxamide + Diphosphate <=> 5-Amino-4-imidazolecarboxyamide + 5-Phospho-alpha-D-ribose 1-diphosphate (R04378, EC 2.4.2.7). Catalysed by adenine phosphoribosyltransferase: XH91_26585.
* AMP => Adenine. AMP + H2O <=> Adenine + D-Ribose 5-phosphate (R00182, EC 3.2.2.4). Catalysed by AMP nucleosidase: XH91_32095.
* Adenine => Hypoxanthine. Adenine + H2O <=> Hypoxanthine + Ammonia (R01244, EC 3.5.4.2). Catalysed by adenine deaminase: XH91_23300.
* dAMP <=> dADP. ATP + dAMP <=> ADP + dADP (R01547, EC 2.7.4.3). Catalysed by adenylate kinase: XH91_14645.
* dAMP <=> Deoxyadenosine. dAMP + H2O <=> Deoxyadenosine + Orthophosphate (R02088, EC 3.1.3.5, 3.1.3.89). Catalysed by 5'-nucleotidase: XH91_25630; 5'/3'-nucleotidase: XH91_17160; 5'-nucleotidase: XH91_26245.
* AMP <=> Adenine. AMP + Diphosphate <=> Adenine + 5-Phospho-alpha-D-ribose 1-diphosphate (R00190, EC 2.4.2.7). Catalysed by adenine phosphoribosyltransferase: XH91_26585.
* Adenosine <=> Adenine. Adenosine + Orthophosphate <=> Adenine + alpha-D-Ribose 1-phosphate (R01561, EC 2.4.2.1). Catalysed by purine-nucleoside/S-methyl-5'-thioadenosine phosphorylase / adenosine deaminase: pgeF.
* Xanthine => Xanthosine 5'-phosphate. Xanthosine 5'-phosphate + Diphosphate <=> Xanthine + 5-Phospho-alpha-D-ribose 1-diphosphate (R02142, EC 2.4.2.22). Catalysed by xanthine phosphoribosyltransferase: XH91_13350.
* Xanthosine 5'-phosphate => Xanthosine. Xanthosine 5'-phosphate + H2O <=> Xanthosine + Orthophosphate (R02719, EC 3.1.3.5). Catalysed by 5'-nucleotidase: XH91_25630; 5'/3'-nucleotidase: XH91_17160.
* (S)-Allantoin <=> (R)(-)-Allantoin (R03925, EC 5.1.99.3). Catalysed by allantoin racemase: XH91_13575.
* Allantoate => (S)-Ureidoglycine. Allantoate + H2O <=> (S)-Ureidoglycine + Ammonia + CO2 (R02423, EC 3.5.3.9). Catalysed by allantoate deiminase: XH91_10755.
* (S)-Ureidoglycine => (S)-Ureidoglycolate. (S)-Ureidoglycine + H2O <=> (S)-Ureidoglycolate + Ammonia (R05554, EC 3.5.3.26). Catalysed by (S)-ureidoglycine aminohydrolase: XH91_05430.
* (S)-Ureidoglycolate <=> Urea + Glyoxylate. (S)-Ureidoglycolate <=> Glyoxylate + Urea (R00776, EC 4.3.2.3). Catalysed by ureidoglycolate lyase: XH91_05425.
* Urea => HCO3- + Ammonia. Urea + 2 H2O <=> HCO3- + 2 Ammonia (R13420, EC 3.5.1.5). Catalysed by urease subunit alpha: ureC (XH91_06155); urease subunit beta: XH91_06140; urease subunit gamma: XH91_06135.
* ATP => AMP. ATP + H2O <=> AMP + Diphosphate (R00087, EC 3.6.1.9). Catalysed by nucleoside triphosphate diphosphatase: XH91_18415.
* ATP => 3',5'-Cyclic AMP. ATP <=> 3',5'-Cyclic AMP + Diphosphate (R00089, EC 4.6.1.1). Catalysed by adenylate cyclase: XH91_01595, XH91_25710, XH91_27865, XH91_28415, XH91_28975, XH91_30810, XH91_32160, XH91_04470, XH91_04045, XH91_13185, XH91_15815, XH91_17985, XH91_19105, XH91_29580, XH91_30530.
* 3',5'-Cyclic AMP => AMP. 3',5'-Cyclic AMP + H2O <=> AMP (R00191, EC 3.1.4.53). Catalysed by 3',5'-cyclic-AMP phosphodiesterase: XH91_20110, XH91_06015.
* Guanine => GMP. GMP + Diphosphate <=> Guanine + 5-Phospho-alpha-D-ribose 1-diphosphate (R01229, EC 2.4.2.22). Catalysed by xanthine phosphoribosyltransferase: XH91_13350.
* dGTP => dGMP. dGTP + H2O <=> dGMP + Diphosphate (R01855, EC 3.6.1.-). Catalysed by XTP/dITP diphosphohydrolase: rdgB (XH91_00910).
* dGMP <=> Deoxyguanosine. dGMP + H2O <=> Deoxyguanosine + Orthophosphate (R01968, EC 3.1.3.5, 3.1.3.89). Catalysed by 5'-nucleotidase: XH91_25630; 5'/3'-nucleotidase: XH91_17160; 5'-nucleotidase: XH91_26245.
* dGMP <=> dGDP. ATP + dGMP <=> ADP + dGDP (R02090, EC 2.7.4.8). Catalysed by guanylate kinase: XH91_20325.
* N6-Succino-2-amino-2'-deoxyadenylate => dZMP. N6-Succino-2-amino-2'-deoxyadenylate <=> dZMP + Fumarate (R12851, EC 4.3.2.2). Catalysed by adenylosuccinate lyase: XH91_12770.
* dZMP => dZDP. dZMP + ATP <=> dZDP + ADP (R12852, EC 2.7.4.8). Catalysed by guanylate kinase: XH91_20325.
* dZDP => dZTP. dZDP + ATP <=> dZTP + ADP (R12853, EC 2.7.4.6). Catalysed by nucleoside-diphosphate kinase: XH91_20225.
* dGTP => Deoxyguanosine. dGTP + H2O <=> Deoxyguanosine + Triphosphate (R01856, EC 3.1.5.1). Catalysed by dGTPase: XH91_17100.
* GTP => GMP. GTP + H2O <=> GMP + Diphosphate (R00426, EC 3.6.1.9). Catalysed by nucleoside triphosphate diphosphatase: XH91_18415.
* GTP => Guanosine 3'-diphosphate 5'-triphosphate. ATP + GTP <=> AMP + Guanosine 3'-diphosphate 5'-triphosphate (R00429, EC 2.7.6.5). Catalysed by GTP diphosphokinase / guanosine-3',5'-bis(diphosphate) 3'-diphosphatase: XH91_15730.
* Guanosine 3'-diphosphate 5'-triphosphate <=> Guanosine 3',5'-bis(diphosphate). Guanosine 3'-diphosphate 5'-triphosphate + H2O <=> Guanosine 3',5'-bis(diphosphate) + Orthophosphate (R03409, EC 3.6.1.11, 3.6.1.40). Catalysed by exopolyphosphatase / guanosine-5'-triphosphate,3'-diphosphate pyrophosphatase: ppx (XH91_20215), XH91_20765.
* Guanosine 3',5'-bis(diphosphate) <=> GDP. Guanosine 3',5'-bis(diphosphate) + H2O <=> GDP + Diphosphate (R00336, EC 3.1.7.2). Catalysed by GTP diphosphokinase / guanosine-3',5'-bis(diphosphate) 3'-diphosphatase: XH91_15730; guanosine-3',5'-bis(diphosphate) 3'-pyrophosphohydrolase: XH91_06150.
* GTP => 3',5'-Cyclic GMP. GTP <=> 3',5'-Cyclic GMP + Diphosphate (R00434, EC 4.6.1.1). Catalysed by adenylate cyclase: XH91_01595, XH91_25710, XH91_27865, XH91_28415, XH91_28975, XH91_30810, XH91_32160, XH91_04470, XH91_04045, XH91_13185, XH91_15815, XH91_17985, XH91_19105, XH91_29580, XH91_30530.
* IDP <=> ITP. ATP + IDP <=> ADP + ITP (R00722, EC 2.7.4.6). Catalysed by nucleoside-diphosphate kinase: XH91_20225.
* ITP => IMP. ITP + H2O <=> IMP + Diphosphate (R00720, EC 3.6.1.66). Catalysed by XTP/dITP diphosphohydrolase: rdgB; nucleoside triphosphate diphosphatase: XH91_18415.
* alpha-D-Ribose 1-phosphate <=> D-Ribose 5-phosphate (R01057, EC 5.4.2.2). Catalysed by phosphoglucomutase: XH91_27180; phosphomannomutase / phosphoglucomutase: XH91_04725.
* XTP => Xanthosine 5'-phosphate. XTP + H2O <=> Xanthosine 5'-phosphate + Diphosphate (R02720, EC 3.6.1.66). Catalysed by XTP/dITP diphosphohydrolase: rdgB.
* dIDP <=> dITP. ATP + dIDP <=> ADP + dITP (R03530, EC 2.7.4.6). Catalysed by nucleoside-diphosphate kinase: XH91_20225.
* dITP => 2'-Deoxyinosine 5'-phosphate. dITP + H2O <=> 2'-Deoxyinosine 5'-phosphate + Diphosphate (R03531, EC 3.6.1.66). Catalysed by XTP/dITP diphosphohydrolase: rdgB.
* 2',3'-Cyclic AMP => 3'-AMP. 2',3'-Cyclic AMP + H2O <=> 3'-AMP (R03537, EC 3.1.4.16). Catalysed by 2',3'-cyclic-nucleotide 2'-phosphodiesterase: XH91_06525.
* 3'-AMP => Adenosine. 3'-AMP + H2O <=> Adenosine + Orthophosphate (R01562, EC 3.1.3.6). Catalysed by 5'/3'-nucleotidase: XH91_17160.
* 2',3'-Cyclic GMP => Guanosine 3'-phosphate. 2',3'-Cyclic GMP + H2O <=> Guanosine 3'-phosphate (R05135, EC 3.1.4.16). Catalysed by 2',3'-cyclic-nucleotide 2'-phosphodiesterase: XH91_06525.
* Guanosine 3'-phosphate => Guanosine. Guanosine 3'-phosphate + H2O <=> Guanosine + Orthophosphate (R02148, EC 3.1.3.6). Catalysed by 5'/3'-nucleotidase: XH91_17160.
* Sulfate => Adenylyl sulfate. ATP + Sulfate <=> Diphosphate + Adenylyl sulfate (R00529, EC 2.7.7.4). Catalysed by bifunctional enzyme CysN/CysC: cysC (XH91_06245); sulfate adenylyltransferase subunit 2: XH91_06250.
* Adenylyl sulfate => 3'-Phosphoadenylyl sulfate. ATP + Adenylyl sulfate <=> ADP + 3'-Phosphoadenylyl sulfate (R00509, EC 2.7.1.25). Catalysed by bifunctional enzyme CysN/CysC: cysC.

[Compounds on the reference map, across all species]
ATP; ADP; CO2; Ammonia; AMP; GDP; Glycine; DNA; GTP; RNA; Glyoxylate; 3'-Phosphoadenylyl sulfate; Adenosine 3',5'-bisphosphate; Sulfate; L-Glutamine; ITP; Urea; IDP; D-Ribose 5-phosphate; 5-Phospho-alpha-D-ribose 1-diphosphate; IMP; dATP; GMP; Adenine; Carbamoyl phosphate; dADP; Oxalate; Adenosine; Adenylyl sulfate; Guanine; Hypoxanthine; dGTP; HCO3-; Inosine; ADP-ribose; Deoxyguanosine; dAMP; dGDP; dGMP; Urate; Xanthine; Guanosine; Allantoate; Deoxyadenosine; 3',5'-Cyclic AMP; (S)-Ureidoglycolate; alpha-D-Ribose 1-phosphate; Xanthosine 5'-phosphate; XTP; Oxalureate; 3',5'-Cyclic GMP; Guanosine 3',5'-bis(diphosphate); P1,P4-Bis(5'-adenosyl)tetraphosphate; P1,P4-Bis(5'-guanosyl) tetraphosphate; dIDP; dITP; 3'-AMP; Oxamate; Xanthosine; (S)-Ureidoglycine; (R)(-)-Allantoin; (S)-Allantoin; 2',3'-Cyclic AMP; N-Formiminoglycine; 5-Phosphoribosylamine; Aminoimidazole ribotide; Adenosine tetraphosphate; Inosine 5'-tetraphosphate; N6-(1,2-Dicarboxyethyl)-AMP; 5'-Phosphoribosylglycinamide; 5-Amino-4-imidazolecarboxyamide; 5'-Phosphoribosyl-N-formylglycinamide; P1,P4-Bis(5'-xanthosyl) tetraphosphate; Guanosine 3'-diphosphate 5'-triphosphate; 2-(Formamido)-N1-(5'-phosphoribosyl)acetamidine; 1-(5'-Phosphoribosyl)-5-amino-4-imidazolecarboxamide; 1-(5'-Phosphoribosyl)-5-formamido-4-imidazolecarboxamide; 1-(5-Phospho-D-ribosyl)-5-amino-4-imidazolecarboxylate; 1-(5'-Phosphoribosyl)-5-amino-4-(N-succinocarboxamide)-imidazole; 5-Aminoimidazole; Deoxyinosine; Urate-3-ribonucleoside; 5-Ureido-4-imidazole carboxylate; 5-Amino-4-imidazole carboxylate; Acetyl adenylate; Guanosine 3'-phosphate; 2',3'-Cyclic GMP; Imidazolone; 2'-Deoxyinosine 5'-phosphate; P1,P3-Bis(5'-adenosyl) triphosphate; 5'-Benzoylphosphoadenosine; 5'-Butyrylphosphoinosine; 5-Hydroxyisourate; 5-Hydroxy-2-oxo-4-ureido-2,5-dihydro-1H-imidazole-5-carboxylate; 5-Carboxyamino-1-(5-phospho-D-ribosyl)imidazole; N6-Succino-2-amino-2'-deoxyadenylate; dZMP; dZDP; dZTP; 8-Hydroxyadenine; 2,8-Dihydroxyadenine

[Modules complete in this genome]
* De novo purine biosynthesis, PRPP + glutamine => IMP (M00048)
* Adenine ribonucleotide biosynthesis, IMP => ADP,ATP (M00049)
* Guanine ribonucleotide biosynthesis, IMP => GDP,GTP (M00050)
* PRPP biosynthesis, ribose-5P => PRPP (M00005)
* Guanine ribonucleotide degradation, GMP => Urate (M00959)
* Adenine ribonucleotide degradation, AMP => Urate (M00958)

[Related pathways]
* Pentose phosphate pathway; Arginine biosynthesis; Alanine, aspartate and glutamate metabolism; Glycine, serine and threonine metabolism; Histidine metabolism; Glyoxylate and dicarboxylate metabolism; Thiamine metabolism; Riboflavin metabolism; Folate biosynthesis
